Inorganic Ion Transport and Metabolism in Agromyces flavus CPCC 202695
Subsystem of EMBL GEMs Agromyces flavus CPCC 202695, a genome-scale metabolic model of Agromyces flavus CPCC 202695. It holds 25 reactions and 12 genes.
The model file names no subsystems; reactions are grouped by the subsystem or pathway that their identifiers have in BiGG, VMH, KEGG or MetaCyc, so a group may be only a fragment of its pathway.

1. FMNH2-dependent monooxygenase (methanesulfonate), EC 1.14.14.5
   Reduced FMN + Methanesulfonate + O2 → Formaldehyde + FMN + H+ + H2O + Sulfite  (cytosol)

2. FMNH2-dependent monooxygenase (butanesulfonate), EC 1.14.14.5
   Butanesulfonate + Reduced FMN + O2 → Butanal + FMN + H+ + H2O + Sulfite  (cytosol)

3. Iron (II) transport in via proton symport (periplasm)
   Fe2+ [periplasm] + H+ [periplasm] → Fe2+ [cytosol] + H+ [cytosol]
   Genes: WP_092674594.1

4. Ferroxidase, EC 1.16.3.1
   4 Fe2+ + 4 H+ + O2 → 4 Fe3+ + 2 H2O  (periplasm)
   Genes: WP_092672300.1 or WP_092675645.1

5. Potassium transport out via proton antiport (periplasm)
   Potassium [cytosol] + H+ [periplasm] → H+ [cytosol] + Potassium [periplasm]
   Genes: WP_092671671.1 or WP_092672979.1

6. Magnesium (Mg+2) ABC transporter (ubtake, periplasm), EC 3.6.3.2
   ATP [cytosol] + H2O [cytosol] + Magnesium [periplasm] → ADP [cytosol] + H+ [cytosol] + Magnesium [cytosol] + Phosphate [cytosol]
   Genes: WP_092669187.1

7. Manganese (Mn+2) transport out via proton antiport (periplasm)
   Mn2+ [cytosol] + H+ [periplasm] → H+ [cytosol] + Mn2+ [periplasm]
   Genes: WP_092673194.1 or WP_092675543.1

8. Sodium proton antiporter (H:NA is 1.5) (periplasm)
   2 Sodium [cytosol] + 3 H+ [periplasm] → 3 H+ [cytosol] + 2 Sodium [periplasm]
   Genes: WP_092668988.1

9. Sodium proton antiporter (H:NA is 2) (periplasm)
   Sodium [cytosol] + 2 H+ [periplasm] → 2 H+ [cytosol] + Sodium [periplasm]
   Genes: WP_092668986.1 or WP_092672317.1

10. Sodium transport out via proton antiport (cytoplasm to periplasm)
   Sodium [cytosol] + H+ [periplasm] → H+ [cytosol] + Sodium [periplasm]
   Genes: WP_092671671.1 or WP_092672979.1

11. Ammonia reversible transport (periplasm)
   Ammonium [periplasm] ⇌ Ammonium [cytosol]
   Genes: none (spontaneous)

12. O2 transport via diffusion (periplasm)
   O2 [periplasm] ⇌ O2 [cytosol]
   Genes: none (spontaneous)

13. Salmochelin S4 Fe III transport via ABC system periplasm
   ATP [cytosol] + H2O [cytosol] + Salmochelin-S4-Fe-III [periplasm] → ADP [cytosol] + H+ [cytosol] + Phosphate [cytosol] + Salmochelin-S4-Fe-III [cytosol]

14. Salmochelin S4 Fe III reduction Fe III unloading
   Reduced FMN + 2 Salmochelin-S4-Fe-III → 2 Fe2+ + FMN + 2 H+ + 2 Salmochelin-S4  (cytosol)

15. Salmochelin S4 transport secretion periplasm
   H+ [periplasm] + Salmochelin-S4 [periplasm] → H+ [cytosol] + Salmochelin-S4 [extracellular space]

16. Cadmium (Cd+2) transport out via proton antiport (periplasm)
   Cadmium [cytosol] + H+ [periplasm] → H+ [cytosol] + Cadmium [periplasm]
   Genes: WP_092673194.1 or WP_092675543.1

17. Cadmium (+2) transport in via permease (no H+)
   Cadmium [periplasm] → Cadmium [cytosol]

18. Cobalt (Co+2) transport out via proton antiport (periplasm)
   Co2+ [cytosol] + H+ [periplasm] → H+ [cytosol] + Co2+ [periplasm]
   Genes: WP_092673194.1 or WP_092675543.1

19. Cobalt transport in via permease (no H+)
   Co2+ [periplasm] → Co2+ [cytosol]

20. Nickle (Ni+2) transport out via proton antiport (periplasm)
   Nickel [cytosol] + H+ [periplasm] → H+ [cytosol] + Nickel [periplasm]
   Genes: WP_092673194.1 or WP_092675543.1

21. Nickel (+2) transport in via permease (no H+)
   Nickel [periplasm] → Nickel [cytosol]

22. Nitrite transport in via proton symport, reversible (periplasm)
   H+ [periplasm] + Nitrite [periplasm] ⇌ H+ [cytosol] + Nitrite [cytosol]
   Genes: WP_092669568.1

23. Nitrate transport in via nitrite antiport (periplasm)
   Nitrite [cytosol] + Nitrate [periplasm] → Nitrate [cytosol] + Nitrite [periplasm]
   Genes: WP_092669568.1

24. Zinc (Zn+2) transport out via proton antiport (periplasm)
   Zinc [cytosol] + H+ [periplasm] → H+ [cytosol] + Zinc [periplasm]
   Genes: WP_092673194.1 or WP_092675543.1

25. Zinc transport in via permease (no H+)
   Zinc [periplasm] → Zinc [cytosol]